L-kynurenine degradation in Telluria aromaticivorans

Class: Amino-acid degradation. Proteins placed by automatic annotation (unreviewed entries).

Sub-pathway: L-alanine and anthranilate from L-kynurenine
Step 1 of 1: kynureninase (EC 3.7.1.3). Genes: kynU (HGB41_03635, A0A7Y2JWX0)
  L-kynurenine + H2O = anthranilate + L-alanine + H(+) [RHEA:16813]
  3-hydroxy-L-kynurenine + H2O = 3-hydroxyanthranilate + L-alanine + H(+) [RHEA:25143]
